One subsystem of Psychrobacter_glaciei_S33_bc28_testmultiplegenomes (TheMEMOLab/SalmonMicrobialGenomeAtlas_SMGA), a genome-scale metabolic model of Psychrobacter glaciei: 28 reactions and 30 genes.

- (R)-2,3-Dihydroxy-3-methylpentanoate + Nicotinamide adenine dinucleotide phosphate <-> (R)-3-Hydroxy-3-methyl-2-oxopentanoate + proton + Nicotinamide adenine dinucleotide phosphate - reduced in the cytosol. (R)-2,3-Dihydroxy-3-methylpentanoate:NADP+ oxidoreductase, encoded by Psychrobacter_glaciei_S33_bc28__testmultiplegenomes.RAST.CDS.2444.
- 2-methylbutanoyl-CoA(4-) + Flavin adenine dinucleotide oxidized <-> 2-methylcrotonoyl-CoA(4-) + Flavin adenine dinucleotide reduced in the cytosol. (S)-2-methylbutanoyl-coa[c]:acceptor 2,3-oxidoreductase, encoded by Psychrobacter_glaciei_S33_bc28__testmultiplegenomes.RAST.CDS.30.
- (S)-3-Hydroxyisobutyryl-CoA + Water -> 3-hydroxy-2-methylpropanoate + Coenzyme A + proton in the cytosol. 3-hydroxyisobutyryl-CoA hydrolase (EC 3.1.2.4), encoded by Psychrobacter_glaciei_S33_bc28__testmultiplegenomes.RAST.CDS.32.
- 3-hydroxy-2-methylpropanoate + Nicotinamide adenine dinucleotide -> 2-methyl-3-oxopropanoate + proton + Nicotinamide adenine dinucleotide - reduced in the cytosol. 3 hydroxyisobutyrate dehydrogenase, encoded by (Psychrobacter_glaciei_S33_bc28__testmultiplegenomes.RAST.CDS.719 or Psychrobacter_glaciei_S33_bc28__testmultiplegenomes.RAST.CDS.1450 or Psychrobacter_glaciei_S33_bc28__testmultiplegenomes.RAST.CDS.250 or Psychrobacter_glaciei_S33_bc28__testmultiplegenomes.RAST.CDS.2858) or Psychrobacter_glaciei_S33_bc28__testmultiplegenomes.RAST.CDS.33.
- 2-methyl-3-oxopropanoate + Coenzyme A + Nicotinamide adenine dinucleotide -> Carbon dioxide + Nicotinamide adenine dinucleotide - reduced + Propanoyl-CoA in the cytosol. methylmalonate-semialdehyde dehydrogenase (EC 1.2.1.27), encoded by Psychrobacter_glaciei_S33_bc28__testmultiplegenomes.RAST.CDS.29.
- Flavin adenine dinucleotide oxidized + Isovaleryl-CoA <-> 3-methylbut-2-enoyl-CoA(4-) + Flavin adenine dinucleotide reduced in the cytosol. 3-Methylbutanoyl-CoA:(acceptor) 2,3-oxidoreductase, encoded by Psychrobacter_glaciei_S33_bc28__testmultiplegenomes.RAST.CDS.2173.
- 3-methylbut-2-enoyl-CoA(4-) + ATP + Bicarbonate <-> trans-3-methylglutaconyl-CoA(5-) + ADP + proton + hydrogenphosphate in the cytosol. Methylcrotonyl-CoA carboxylase, encoded by Psychrobacter_glaciei_S33_bc28__testmultiplegenomes.RAST.CDS.2171 or Psychrobacter_glaciei_S33_bc28__testmultiplegenomes.RAST.CDS.2169.
- Hydroxymethylglutaryl-CoA <-> trans-3-methylglutaconyl-CoA(5-) + Water in the cytosol. (S)-3-Hydroxy-3-methylglutaryl-CoA hydro-lyase, encoded by Psychrobacter_glaciei_S33_bc28__testmultiplegenomes.RAST.CDS.2170.
- (R)-2,3-Dihydroxy-3-methylbutanoate -> 3-methyl-2-oxobutanoate + Water in the cytosol. dihydroxy-acid dehydratase (2,3-dihydroxy-3-methylbutanoate) (EC 4.2.1.9), encoded by Psychrobacter_glaciei_S33_bc28__testmultiplegenomes.RAST.CDS.557.
- 3-Carboxy-3-hydroxy-4-methylpentanoate + Coenzyme A + proton <-> 3-methyl-2-oxobutanoate + Acetyl-CoA + Water in the cytosol. 3-methyl-2-oxobutanoate synthase, encoded by Psychrobacter_glaciei_S33_bc28__testmultiplegenomes.RAST.CDS.89.
- 2-Oxoglutarate + L-valine <-> 3-methyl-2-oxobutanoate + L-glutamate in the cytosol. Valine Transaminase (EC 2.6.1.42, 2.6.1.6), encoded by Psychrobacter_glaciei_S33_bc28__testmultiplegenomes.RAST.CDS.104.
- Pyruvate + L-valine <-> 3-methyl-2-oxobutanoate + L-alanine in the cytosol. Valine-pyruvate aminotransferase, reversible (EC 2.6.1.66), encoded by Psychrobacter_glaciei_S33_bc28__testmultiplegenomes.RAST.CDS.1694.
- 2-Oxoglutarate + L-isoleucine <-> 3-methyl-2-oxopentanoate + L-glutamate in the cytosol. Isoleucine Transaminase (EC 2.6.1.42), encoded by Psychrobacter_glaciei_S33_bc28__testmultiplegenomes.RAST.CDS.104.
- 2-Oxoglutarate + L-leucine <-> 4-methyl-2-oxopentanoate + L-glutamate in the cytosol. Leucine Transaminase (EC 2.6.1.42, 2.6.1.6, 2.6.1.67), encoded by Psychrobacter_glaciei_S33_bc28__testmultiplegenomes.RAST.CDS.104.
- (R)-2,3-Dihydroxy-3-methylpentanoate -> 3-methyl-2-oxopentanoate + Water in the cytosol. Dihydroxy-acid dehydratase (2,3-dihydroxy-3-methylpentanoate) (EC 4.2.1.9), encoded by Psychrobacter_glaciei_S33_bc28__testmultiplegenomes.RAST.CDS.557.
- Flavin adenine dinucleotide oxidized + isobutyryl-CoA(4-) <-> 2-Methylprop-2-enoyl-CoA + Flavin adenine dinucleotide reduced in the cytosol. 2-Methylpropanoyl-coa[c]:(acceptor) 2,3-oxidoreductase, encoded by Psychrobacter_glaciei_S33_bc28__testmultiplegenomes.RAST.CDS.30.
- D-erythro-3-Methylmalate + Nicotinamide adenine dinucleotide -> 2-Oxobutanoate + Carbon dioxide + Nicotinamide adenine dinucleotide - reduced in the cytosol. (2R,3S)-3-methylmalate:NAD+ oxidoreductase, encoded by Psychrobacter_glaciei_S33_bc28__testmultiplegenomes.RAST.CDS.790.
- 2-Oxobutanoate + Hydroxy ethyl Thiamin diphosphate <-> (S)-2-Aceto-2-hydroxybutanoate + Thiamine diphosphate in the cytosol. (S)-2-Aceto-2-hydroxybutanoate pyruvate-lyase (carboxylating), encoded by Psychrobacter_glaciei_S33_bc28__testmultiplegenomes.RAST.CDS.2443 and Psychrobacter_glaciei_S33_bc28__testmultiplegenomes.RAST.CDS.2442.
- proton + Pyruvate + Thiamine diphosphate -> Carbon dioxide + Hydroxy ethyl Thiamin diphosphate in the cytosol. pyruvatethiamin diphosphate acetaldehydetransferase, encoded by (Psychrobacter_glaciei_S33_bc28__testmultiplegenomes.RAST.CDS.2443 and Psychrobacter_glaciei_S33_bc28__testmultiplegenomes.RAST.CDS.2442) or Psychrobacter_glaciei_S33_bc28__testmultiplegenomes.RAST.CDS.2842 or Psychrobacter_glaciei_S33_bc28__testmultiplegenomes.RAST.CDS.585.
- S-Acetyldihydrolipoamide + Thiamine diphosphate -> Hydroxy ethyl Thiamin diphosphate + lipoamide in the cytosol. Lipoamide synthase, encoded by Psychrobacter_glaciei_S33_bc28__testmultiplegenomes.RAST.CDS.585.
- 3-Carboxy-2-hydroxy-4-methylpentanoate + Nicotinamide adenine dinucleotide <-> 3-Carboxy-4-methyl-2-oxopentanoate + proton + Nicotinamide adenine dinucleotide - reduced in the cytosol. 3-isopropylmalate dehydrogenase (EC 1.1.1.85), encoded by Psychrobacter_glaciei_S33_bc28__testmultiplegenomes.RAST.CDS.790.
- 3-Carboxy-2-hydroxy-4-methylpentanoate <-> 2-Isopropylmaleate + Water in the cytosol. 3-isopropylmalate dehydratase (EC 4.2.1.33), encoded by Psychrobacter_glaciei_S33_bc28__testmultiplegenomes.RAST.CDS.792 or (Psychrobacter_glaciei_S33_bc28__testmultiplegenomes.RAST.CDS.792 and Psychrobacter_glaciei_S33_bc28__testmultiplegenomes.RAST.CDS.794) or Psychrobacter_glaciei_S33_bc28__testmultiplegenomes.RAST.CDS.794.
- 2-Isopropylmaleate + Water <-> 3-Carboxy-3-hydroxy-4-methylpentanoate in the cytosol. 2-isopropylmalate hydratase (EC 4.2.1.33), encoded by Psychrobacter_glaciei_S33_bc28__testmultiplegenomes.RAST.CDS.792 or (Psychrobacter_glaciei_S33_bc28__testmultiplegenomes.RAST.CDS.794 and Psychrobacter_glaciei_S33_bc28__testmultiplegenomes.RAST.CDS.792) or Psychrobacter_glaciei_S33_bc28__testmultiplegenomes.RAST.CDS.794.
- (R)-2,3-Dihydroxy-3-methylbutanoate + Nicotinamide adenine dinucleotide phosphate <-> (S)-2-Acetolactate + proton + Nicotinamide adenine dinucleotide phosphate - reduced in the cytosol. ketol-acid reductoisomerase (2,3-dihydroxy-3-methylbutanoate) (EC 1.1.1.383, 1.1.1.86), encoded by Psychrobacter_glaciei_S33_bc28__testmultiplegenomes.RAST.CDS.2444.
- (R)-2,3-Dihydroxy-3-methylbutanoate + Nicotinamide adenine dinucleotide phosphate <-> 2-Oxo-3-hydroxyisovalerate + proton + Nicotinamide adenine dinucleotide phosphate - reduced in the cytosol. ketol-acid reductoisomerase (2,3-dihydroxy-3-methylbutanoate), encoded by Psychrobacter_glaciei_S33_bc28__testmultiplegenomes.RAST.CDS.2444.
- 2-methylacetoacetyl-CoA(4-) + Coenzyme A -> Acetyl-CoA + Propanoyl-CoA in the cytosol. 2-Methylacetyl-CoA thiolase (EC 2.3.1.16, 2.3.1.9), encoded by Psychrobacter_glaciei_S33_bc28__testmultiplegenomes.RAST.CDS.1449 or Psychrobacter_glaciei_S33_bc28__testmultiplegenomes.RAST.CDS.720 or Psychrobacter_glaciei_S33_bc28__testmultiplegenomes.RAST.CDS.2099 or Psychrobacter_glaciei_S33_bc28__testmultiplegenomes.RAST.CDS.564.
- Coenzyme A + 3-oxopropanoate + Nicotinamide adenine dinucleotide -> Acetyl-CoA + Carbon dioxide + Nicotinamide adenine dinucleotide - reduced in the cytosol. methylmalonate-semialdehyde dehydrogenase (malonic semialdehyde) (EC 1.2.1, 1.2.1.18, 1.2.1.27), encoded by Psychrobacter_glaciei_S33_bc28__testmultiplegenomes.RAST.CDS.29.
- Acetoacetate + Succinyl-CoA -> Acetoacetyl-CoA + Succinate in the cytosol. 3-oxoacid CoA-transferase (Succinyl-CoA: acetoacetate) (EC 2.8.3.5), encoded by Psychrobacter_glaciei_S33_bc28__testmultiplegenomes.RAST.CDS.817 or Psychrobacter_glaciei_S33_bc28__testmultiplegenomes.RAST.CDS.818.

Genes: Psychrobacter_glaciei_S33_bc28__testmultiplegenomes.RAST.CDS.2444, Psychrobacter_glaciei_S33_bc28__testmultiplegenomes.RAST.CDS.30, Psychrobacter_glaciei_S33_bc28__testmultiplegenomes.RAST.CDS.32, Psychrobacter_glaciei_S33_bc28__testmultiplegenomes.RAST.CDS.89, Psychrobacter_glaciei_S33_bc28__testmultiplegenomes.RAST.CDS.2443, Psychrobacter_glaciei_S33_bc28__testmultiplegenomes.RAST.CDS.2442, Psychrobacter_glaciei_S33_bc28__testmultiplegenomes.RAST.CDS.2842, Psychrobacter_glaciei_S33_bc28__testmultiplegenomes.RAST.CDS.585, Psychrobacter_glaciei_S33_bc28__testmultiplegenomes.RAST.CDS.2173, Psychrobacter_glaciei_S33_bc28__testmultiplegenomes.RAST.CDS.557, Psychrobacter_glaciei_S33_bc28__testmultiplegenomes.RAST.CDS.719, Psychrobacter_glaciei_S33_bc28__testmultiplegenomes.RAST.CDS.1450, Psychrobacter_glaciei_S33_bc28__testmultiplegenomes.RAST.CDS.250, Psychrobacter_glaciei_S33_bc28__testmultiplegenomes.RAST.CDS.2858, Psychrobacter_glaciei_S33_bc28__testmultiplegenomes.RAST.CDS.33, Psychrobacter_glaciei_S33_bc28__testmultiplegenomes.RAST.CDS.104, Psychrobacter_glaciei_S33_bc28__testmultiplegenomes.RAST.CDS.790, Psychrobacter_glaciei_S33_bc28__testmultiplegenomes.RAST.CDS.792, Psychrobacter_glaciei_S33_bc28__testmultiplegenomes.RAST.CDS.794, Psychrobacter_glaciei_S33_bc28__testmultiplegenomes.RAST.CDS.1449, Psychrobacter_glaciei_S33_bc28__testmultiplegenomes.RAST.CDS.720, Psychrobacter_glaciei_S33_bc28__testmultiplegenomes.RAST.CDS.2099, Psychrobacter_glaciei_S33_bc28__testmultiplegenomes.RAST.CDS.564, Psychrobacter_glaciei_S33_bc28__testmultiplegenomes.RAST.CDS.2171, Psychrobacter_glaciei_S33_bc28__testmultiplegenomes.RAST.CDS.2169, Psychrobacter_glaciei_S33_bc28__testmultiplegenomes.RAST.CDS.2170, Psychrobacter_glaciei_S33_bc28__testmultiplegenomes.RAST.CDS.29, Psychrobacter_glaciei_S33_bc28__testmultiplegenomes.RAST.CDS.817, Psychrobacter_glaciei_S33_bc28__testmultiplegenomes.RAST.CDS.818, Psychrobacter_glaciei_S33_bc28__testmultiplegenomes.RAST.CDS.1694

Subsystem: Valine, leucine, and isoleucine metabolism